A KEGG organism pathway
Organism: Streptococcus gallolyticus UCN34 (Prokaryotes > Bacteria > Bacilli > Streptococcus)
The steps and any description are KEGG's general ones. This genome's genes are matched to them by orthology.

## Reactions
L-Aspartate => L-Asparagine. ATP + L-Aspartate + Ammonia <=> AMP + Diphosphate + L-Asparagine (R00483, EC 6.3.1.1). Catalysed by aspartate--ammonia ligase: GALLO_0534.
L-Asparagine => L-Aspartate. L-Asparagine + H2O <=> L-Aspartate + Ammonia (R00485, EC 3.5.1.1). Catalysed by L-asparaginase: GALLO_1881.
Glycine <=> L-Serine. 5,10-Methylenetetrahydrofolate + Glycine + H2O <=> Tetrahydrofolate + L-Serine (R00945, EC 2.1.2.1). Catalysed by glycine hydroxymethyltransferase: glyA (GALLO_1038).

Name of this pathway: Cyanoamino acid metabolism - Streptococcus gallolyticus UCN34
KEGG pathway sga00460
Class: Metabolism > Metabolism of other amino acids
